Chorismate biosynthesis in Mucilaginibacter gossypiicola

Class: Metabolic intermediate biosynthesis. Proteins placed by automatic annotation (unreviewed entries).

Sub-pathway: chorismate from D-erythrose 4-phosphate and phosphoenolpyruvate
Step 3 of 7: 3-dehydroquinate dehydratase (EC 4.2.1.10). Genes: aroQ (SAMN05192574_101283, A0A1H7ZYX3)
  3-dehydroquinate = 3-dehydroshikimate + H2O [RHEA:21096]
Step 5 of 7: shikimate kinase (EC 2.7.1.71). Genes: aroK (SAMN05192574_11679, A0A1H8TP39)
  shikimate + ATP = 3-phosphoshikimate + ADP + H(+) [RHEA:13121]
Step 6 of 7: 3-phosphoshikimate 1-carboxyvinyltransferase (EC 2.5.1.19). Genes: aroA (SAMN05192574_101635, A0A1H8ATM0)
  3-phosphoshikimate + phosphoenolpyruvate = 5-O-(1-carboxyvinyl)-3-phosphoshikimate + phosphate [RHEA:21256]
Step 7 of 7: chorismate synthase (EC 4.2.3.5). Genes: aroC (SAMN05192574_101636, A0A1H8ARK4)
  5-O-(1-carboxyvinyl)-3-phosphoshikimate = chorismate + phosphate [RHEA:21020]
